5-phospho-alpha-D-ribose 1-diphosphate biosynthesis in Tepidanaerobacter acetatoxydans Re1

Class: Metabolic intermediate biosynthesis. Proteins placed by automatic annotation (unreviewed entries).

Sub-pathway: 5-phospho-alpha-D-ribose 1-diphosphate from D-ribose 5-phosphate (route I)
Step 1 of 1: ribose-phosphate diphosphokinase (EC 2.7.6.1). Genes: prs (TEPIRE1_0094, F4LS40)
  D-ribose 5-phosphate + ATP = 5-phospho-alpha-D-ribose 1-diphosphate + AMP + H(+) [RHEA:15609]

Not placed at a step:
Member: phosphopentomutase (EC 5.4.2.7). Genes: drm (TEPIRE1_2146, U4Q9C7)
  alpha-D-ribose 1-phosphate = D-ribose 5-phosphate [RHEA:18793]
  2-deoxy-alpha-D-ribose 1-phosphate = 2-deoxy-D-ribose 5-phosphate [RHEA:27658]
